Pyridoxal 5'-phosphate salvage in Pisolithus tinctorius Marx 270

Class: Cofactor metabolism. Proteins placed by automatic annotation (unreviewed entries).

Other members. Genes: M404DRAFT_1004567 (A0A0C3NWP5)
